Penicillin and cephalosporin biosynthesis - Palleronia sp. LCG004
KEGG pathway plcg00311
Organism: Palleronia sp. LCG004 (Prokaryotes > Bacteria > Alphaproteobacteria > Palleronia)
The steps and any description are KEGG's general ones. This genome's genes are matched to them by orthology.
Class: Metabolism > Biosynthesis of other secondary metabolites

Penicillins (Penams) and cephalosporins (cephems) are beta-lactam antibiotics containing 6-aminopenicillanate (6-APA) and 7-aminocephalosporanate (7-ACA) nuclei, respectively. 6-APA and 7-ACA are key intermediates for a variety of semisynthetic penicillin and cephalosporin derivatives. Penicillins are produced only by fungi, while cephalosporins (including cephamycins) are produced by fungi and bacteria. Both antibiotics are synthesized from L-2-aminoadipate, L-cysteine and L-valine through a common pathway. It starts with the condensation of these three amino acids by the non-ribosomal peptide synthetase to form the tripeptide delta-(L-2-aminoadipyl)-L-cysteinyl-D-valine (ACV). The linear ACV tripeptide is then converted to bicyclic isopenicillin N by isopenicillin N synthase, in which the beta-lactam ring is formed. Isopenicillin N is the branch point of penicillin and cephalosporin pathways.

## Reactions
Penicillin => 6-Aminopenicillanate. Penicillin + H2O <=> Carboxylate + 6-Aminopenicillanate (R02170, EC 3.5.1.11). Catalysed by penicillin G amidase: RVY76_03050.
